MapMan bin: Protein modification > targeting peptide maturation > endomembrane system > signal peptidase (SPP)
Species: Elaeis guineensis
Database: MapMan bin assignment (PLAZA 5.0)
Identifier: 18.11.1.4
Parent bin: Protein modification > targeting peptide maturation > endomembrane system

Genes assigned to this bin (10):
- p5.00_sc00209_p0003
- p5.00_sc00174_p0030
- p5.00_sc00017_p0166
- p5.00_sc00209_p0002
- p5.00_sc00134_p0098
- p5.00_sc00738_p0002
- p5.00_sc00209_p0004
- p5.00_sc00197_p0041
- p5.00_sc00017_p0170
- p5.00_sc00155_p0003
